S-adenosyl-L-methionine biosynthesis in Friedmanniella luteola

Class: Amino-acid biosynthesis. Proteins placed by automatic annotation (unreviewed entries).

Sub-pathway: S-adenosyl-L-methionine from L-methionine
Step 1 of 1: methionine adenosyltransferase (EC 2.5.1.6). Genes: metK (SAMN04488543_2202, A0A1H1U9E5)
  L-methionine + ATP + H2O = S-adenosyl-L-methionine + phosphate + diphosphate [RHEA:21080]
